EMBL GEMs Cruoricaptor ignavus DSM 25479: Pentose phosphate pathway
Organism: Cruoricaptor ignavus DSM 25479
7 reactions and 7 genes.
The model file names no subsystems; reactions are grouped by the subsystem or pathway that their identifiers have in BiGG, VMH, KEGG or MetaCyc, so a group may be only a fragment of its pathway.

reaction | equation | compartment | EC | gene rule | PMID
RPI: Ribose-5-phosphate isomerase | Alpha-D-Ribose 5-phosphate ⇌ D-Ribulose 5-phosphate | cytosol | 5.3.1.6 | WP_073180022.1 | -
RPE: Ribulose 5-phosphate 3-epimerase | D-Ribulose 5-phosphate ⇌ D-Xylulose 5-phosphate | cytosol | 5.1.3.1 | WP_073178321.1 | -
TKT1: Transketolase | Alpha-D-Ribose 5-phosphate + D-Xylulose 5-phosphate ⇌ Glyceraldehyde 3-phosphate + Sedoheptulose 7-phosphate | cytosol | 2.2.1.1 | WP_073177201.1 and WP_073177204.1 | -
TALA: Transaldolase | Glyceraldehyde 3-phosphate + Sedoheptulose 7-phosphate ⇌ D-Erythrose 4-phosphate + D-Fructose 6-phosphate | cytosol | 2.2.1.2 | WP_073178275.1 | -
FBA3: Sedoheptulose 1,7-bisphosphate D-glyceraldehyde-3-phosphate-lyase | Sedoheptulose 1,7-bisphosphate ⇌ Dihydroxyacetone phosphate + D-Erythrose 4-phosphate | cytosol | 4.1.2.13 | WP_073177891.1 | -
TKT2: Transketolase | D-Erythrose 4-phosphate + D-Xylulose 5-phosphate ⇌ D-Fructose 6-phosphate + Glyceraldehyde 3-phosphate | cytosol | 2.2.1.1 | WP_073177201.1 and WP_073177204.1 | -
PFK_3: Phosphofructokinase (s7p) | ATP + Sedoheptulose 7-phosphate → ADP + H+ + Sedoheptulose 1,7-bisphosphate | cytosol | 2.7.1.11 | WP_073178935.1 | -